# Pyruvate metabolism - Loigolactobacillus backii
KEGG pathway lbt00620
Organism: Loigolactobacillus backii (Prokaryotes > Bacteria > Bacilli > Loigolactobacillus)
Genes are placed on KEGG's reference pathway by orthology. The organism may not use every step.
Class: Metabolism > Carbohydrate metabolism

Phosphate acetyltransferase-acetate kinase pathway, acetyl-CoA => acetate (module M00579, complete in this genome):
1) Acetyl-CoA <=> Acetyl phosphate. Acetyl-CoA + Orthophosphate <=> CoA + Acetyl phosphate (R00230, EC 2.3.1.8). Catalysed by phosphate acetyltransferase: eutD (AYR52_06550).
2) Acetyl phosphate <=> Acetate. ATP + Acetate <=> ADP + Acetyl phosphate (R00315, EC 2.7.2.1). Catalysed by acetate kinase: AYR52_10400, AYR52_06420, AYR52_09200.

Further reactions:
* Enzyme N6-(dihydrolipoyl)lysine <=> Enzyme N6-(lipoyl)lysine. Enzyme N6-(dihydrolipoyl)lysine + NAD+ <=> Enzyme N6-(lipoyl)lysine + NADH + H+ (R07618, EC 1.8.1.4). Catalysed by dihydrolipoyl dehydrogenase: AYR52_10640.
* Pyruvate <=> Phosphoenolpyruvate. ATP + Pyruvate + Orthophosphate <=> AMP + Phosphoenolpyruvate + Diphosphate (R00206, EC 2.7.9.1). Catalysed by pyruvate, orthophosphate dikinase: AYR52_08225.
* Pyruvate <=> Phosphoenolpyruvate. ATP + Pyruvate + H2O <=> AMP + Phosphoenolpyruvate + Orthophosphate (R00199, EC 2.7.9.2). Catalysed by pyruvate, water dikinase: AYR52_03975.
* Phosphoenolpyruvate => Pyruvate. ATP + Pyruvate <=> ADP + Phosphoenolpyruvate (R00200, EC 2.7.1.40). Catalysed by pyruvate kinase: AYR52_04555.
* Pyruvate => Acetyl phosphate. Pyruvate + Orthophosphate + Oxygen <=> Acetyl phosphate + Hydrogen peroxide + CO2 (R00207, EC 1.2.3.3). Catalysed by pyruvate oxidase: AYR52_08625, AYR52_01545.
* Acetyl phosphate => Acetate. Acetyl phosphate + H2O <=> Acetate + Orthophosphate (R00317, EC 3.6.1.7). Catalysed by acylphosphatase: AYR52_03080.
* Acetyl-CoA + Formate <=> Pyruvate. Acetyl-CoA + Formate <=> CoA + Pyruvate (R00212, EC 2.3.1.54). Catalysed by formate C-acetyltransferase: AYR52_04050.
* Pyruvate => Oxaloacetate. ATP + Pyruvate + HCO3- <=> ADP + Orthophosphate + Oxaloacetate (R00344, EC 6.4.1.1). Catalysed by pyruvate carboxylase: AYR52_05240.
* Acetyl-CoA => Malonyl-CoA. ATP + Acetyl-CoA + HCO3- <=> ADP + Orthophosphate + Malonyl-CoA (R00742, EC 6.4.1.2). Catalysed by acetyl-CoA carboxylase, biotin carboxylase subunit: AYR52_13215, AYR52_01565, AYR52_09235; acetyl-CoA carboxylase carboxyl transferase subunit alpha: AYR52_13225, AYR52_01575; acetyl-CoA carboxylase carboxyl transferase subunit beta: AYR52_13220, AYR52_01570; acetyl-CoA carboxylase biotin carboxyl carrier protein: AYR52_13200, AYR52_01560, AYR52_09240.
* Acetyl-CoA => alpha-Isopropylmalate. alpha-Isopropylmalate + CoA <=> Acetyl-CoA + 3-Methyl-2-oxobutanoic acid + H2O (R01213, EC 2.3.3.13). Catalysed by 2-isopropylmalate synthase: AYR52_09610.
* (R)-Lactate <=> Pyruvate. (R)-Lactate + NAD+ <=> Pyruvate + NADH + H+ (R00704, EC 1.1.1.28). Catalysed by D-lactate dehydrogenase: AYR52_01110, AYR52_04985.
* Phosphoenolpyruvate => Pyruvate. Nucleoside triphosphate + Pyruvate <=> NDP + Phosphoenolpyruvate (R02320, EC 2.7.1.40). Catalysed by pyruvate kinase: AYR52_04555.
* (S)-Malate <=> Fumarate. (S)-Malate <=> Fumarate + H2O (R01082, EC 4.2.1.2). Catalysed by fumarate hydratase, class II: AYR52_01535.
* (S)-Malate => (S)-Lactate. (S)-Malate <=> (S)-Lactate + CO2 (R11074, EC 4.1.1.101). Catalysed by malolactic enzyme: AYR52_00740.
* (S)-Lactate <=> Pyruvate. (S)-Lactate + NAD+ <=> Pyruvate + NADH + H+ (R00703, EC 1.1.1.27). Catalysed by L-lactate dehydrogenase: ldh (AYR52_01160), AYR52_11570, AYR52_05275.
* (S)-Lactate <=> (R)-Lactate (R01450, EC 5.1.2.1). Catalysed by lactate racemase: AYR52_09980.
* Acetaldehyde <=> Acetyl-CoA. Acetaldehyde + CoA + NAD+ <=> Acetyl-CoA + NADH + H+ (R00228, EC 1.2.1.10). Catalysed by acetaldehyde dehydrogenase / alcohol dehydrogenase: AYR52_02250.
* Ethanol <=> Acetaldehyde. Ethanol + NAD+ <=> Acetaldehyde + NADH + H+ (R00754, EC 1.1.1.1). Catalysed by acetaldehyde dehydrogenase / alcohol dehydrogenase: AYR52_02250.
* (R)-S-Lactoylglutathione <=> Methylglyoxal. (R)-S-Lactoylglutathione <=> Glutathione + Methylglyoxal (R02530, EC 4.4.1.5). Catalysed by lactoylglutathione lyase: AYR52_09370.

Compounds on the reference map, across all species:
Pyruvate; Acetyl-CoA; Acetate; Oxaloacetate; Succinate; Formate; Thiamin diphosphate; Phosphoenolpyruvate; Malonyl-CoA; Acetaldehyde; Fumarate; (S)-Malate; (S)-Lactate; Acetyl phosphate; (R)-Lactate; Acetoacetyl-CoA; (S)-Lactaldehyde; Ethanol; Methylglyoxal; (R)-Lactaldehyde; (R)-2-Hydroxybutane-1,2,4-tricarboxylate; (R)-2-Ethylmalate; alpha-Isopropylmalate; Acetylenedicarboxylate; (R)-S-Lactoylglutathione; 2-Hydroxyethylenedicarboxylate; 2-(alpha-Hydroxyethyl)thiamine diphosphate; Acetyl adenylate; 2-Propylmalate; Enzyme N6-(lipoyl)lysine; Enzyme N6-(dihydrolipoyl)lysine; [Dihydrolipoyllysine-residue acetyltransferase] S-acetyldihydrolipoyllysine

Modules complete in this genome:
* Phosphate acetyltransferase-acetate kinase pathway, acetyl-CoA => acetate (M00579)

Related pathways:
* Glycolysis / Gluconeogenesis; Citrate cycle (TCA cycle); Fatty acid biosynthesis; Alanine, aspartate and glutamate metabolism; Glycine, serine and threonine metabolism; Valine, leucine and isoleucine biosynthesis; Lysine biosynthesis; Glyoxylate and dicarboxylate metabolism; Propanoate metabolism; Butanoate metabolism; Nicotinate and nicotinamide metabolism
